Organism: Streptomyces kanamyceticus. Proteins placed by automatic annotation (unreviewed entries).

Sub-pathway: formate from pyruvate
Step 1 of 1: formate C-acetyltransferase (EC 2.3.1.54). Genes: pflB (CP970_25340, A0A5J6GF91)
  formate + acetyl-CoA = pyruvate + CoA [RHEA:11844]

Pathway: pyruvate fermentation (fermentation) in Streptomyces kanamyceticus.
